Organism: Danionella cerebrum. Proteins placed by automatic annotation (unreviewed entries).

Member: very-long-chain 3-oxoacyl-CoA synthase (EC 2.3.1.199). Genes: ELOVL4 (DNTS_017015, A0A553MKL6), ELOVL4 (DNTS_009212, A0A553MMU6), ELOVL1 (DNTS_008436, A0A553PZ30), ELOVL7 (DNTS_025689, A0A553QFF5), ELOVL1 (DNTS_017267, A0A553RF27)
  a very-long-chain acyl-CoA + malonyl-CoA + H(+) = a very-long-chain 3-oxoacyl-CoA + CO2 + CoA [RHEA:32727]
Member: very-long-chain 3-oxoacyl-CoA synthase (EC 2.3.1.199). Genes: ELOVL6 (DNTS_021879, A0A553R5E3)
  a very-long-chain acyl-CoA + malonyl-CoA + H(+) = a very-long-chain 3-oxoacyl-CoA + CO2 + CoA [RHEA:32727]
  hexadecanoyl-CoA + malonyl-CoA + H(+) = 3-oxooctadecanoyl-CoA + CO2 + CoA [RHEA:35315]
  (9Z)-octadecenoyl-CoA + malonyl-CoA + H(+) = 3-oxo-(11Z)-eicosenoyl-CoA + CO2 + CoA [RHEA:36511]
  (9Z,12Z)-octadecadienoyl-CoA + malonyl-CoA + H(+) = (11Z,14Z)-3-oxoicosa-11,14-dienoyl-CoA + CO2 + CoA [RHEA:36503]
  (9Z,12Z,15Z)-octadecatrienoyl-CoA + malonyl-CoA + H(+) = (11Z,14Z,17Z)-3-oxoeicosatrienoyl-CoA + CO2 + CoA [RHEA:36523]
  (9Z)-hexadecenoyl-CoA + malonyl-CoA + H(+) = 3-oxo-(11Z)-octadecenoyl-CoA + CO2 + CoA [RHEA:39675]
  dodecanoyl-CoA + malonyl-CoA + H(+) = 3-oxotetradecanoyl-CoA + CO2 + CoA [RHEA:60140]
  tetradecanoyl-CoA + malonyl-CoA + H(+) = 3-oxohexadecanoyl-CoA + CO2 + CoA [RHEA:39167]
Member: [acyl-carrier-protein] S-malonyltransferase (EC 2.3.1.39). Genes: DNTS_013756 (A0A553R5R7), DNTS_018258 (A0A553RKA9)
  holo-[ACP] + malonyl-CoA = malonyl-[ACP] + CoA [RHEA:41792]
Member: very-long-chain (3R)-3-hydroxyacyl-CoA dehydratase (EC 4.2.1.134). Genes: DNTS_002294 (A0A553Q4K3), DNTS_008180 (A0A553QAZ8), DNTS_012220 (A0A553QHM6)
  a very-long-chain (3R)-3-hydroxyacyl-CoA = a very-long-chain (2E)-enoyl-CoA + H2O [RHEA:45812]
  (3R)-hydroxyhexadecanoyl-CoA = (2E)-hexadecenoyl-CoA + H2O [RHEA:39159]

Pathway: fatty acid biosynthesis (lipid metabolism) in Danionella cerebrum.
